A KEGG organism pathway
Organism: Sinorhizobium meliloti GR4 (Prokaryotes > Bacteria > Alphaproteobacteria > Sinorhizobium)
Derived from the reference map by orthology, which does not show that the pathway is active here.

[Reaction sequence 1]
1. Uroporphyrinogen III => Precorrin 2. 2 S-Adenosyl-L-methionine + Uroporphyrinogen III <=> 2 S-Adenosyl-L-homocysteine + Precorrin 2 (R03194, EC 2.1.1.107). Catalysed by uroporphyrin-III C-methyltransferase / precorrin-2 dehydrogenase / sirohydrochlorin ferrochelatase: C770_GR4Chr1488, C770_GR4pD0477; uroporphyrin-III C-methyltransferase: C770_GR4Chr2000.
2. Precorrin 2 => Precorrin 3A. S-Adenosyl-L-methionine + Precorrin 2 <=> S-Adenosyl-L-homocysteine + Precorrin 3A + H+ (R03948, EC 2.1.1.130). Catalysed by precorrin-2/cobalt-factor-2 C20-methyltransferase: C770_GR4Chr3051.
3. Precorrin 3A => Precorrin 3B. Precorrin 3A + Oxygen + NADH + H+ <=> Precorrin 3B + NAD+ + H2O (R05217, EC 1.14.13.83). Catalysed by precorrin-3B synthase: C770_GR4Chr3053.
4. Precorrin 3B => Precorrin 4. S-Adenosyl-L-methionine + Precorrin 3B <=> S-Adenosyl-L-homocysteine + Precorrin 4 (R05180, EC 2.1.1.131). Catalysed by precorrin-3B C17-methyltransferase / cobalt-factor III methyltransferase: C770_GR4Chr3050.
5. Precorrin 4 => Precorrin 5. S-Adenosyl-L-methionine + Precorrin 4 <=> S-Adenosyl-L-homocysteine + Precorrin 5 (R05181, EC 2.1.1.133). Catalysed by precorrin-4/cobalt-precorrin-4 C11-methyltransferase: C770_GR4Chr3047.
6. Precorrin 5 => Precorrin 6X. Precorrin 6X + Acetate + S-Adenosyl-L-homocysteine <=> Precorrin 5 + S-Adenosyl-L-methionine + H2O (R05219, EC 2.1.1.152). Catalysed by precorrin-6A synthase: C770_GR4Chr3054.
7. Precorrin 6X => Precorrin 6Y. Precorrin 6Y + NADP+ <=> Precorrin 6X + NADPH + H+ (R05150, EC 1.3.1.54). Catalysed by precorrin-6A/cobalt-precorrin-6A reductase: C770_GR4Chr3049.
8. Precorrin 6Y => Precorrin 8X. 2 S-Adenosyl-L-methionine + Precorrin 6Y <=> 2 S-Adenosyl-L-homocysteine + Precorrin 8X + CO2 (R05149, EC 2.1.1.132). Catalysed by precorrin-6B C5,15-methyltransferase / cobalt-precorrin-6B C5,C15-methyltransferase: C770_GR4Chr3048.
9. Precorrin 8X <=> Hydrogenobyrinate (R05177, EC 5.4.99.61). Catalysed by precorrin-8X/cobalt-precorrin-8 methylmutase: C770_GR4Chr3052.
10. Hydrogenobyrinate => Hydrogenobyrinate a,c diamide. Hydrogenobyrinate + 2 L-Glutamine + 2 ATP + 2 H2O <=> Hydrogenobyrinate a,c diamide + 2 Orthophosphate + 2 L-Glutamate + 2 ADP (R05224, EC 6.3.5.9). Catalysed by cobyrinic acid a,c-diamide synthase: C770_GR4Chr1999.
11. Hydrogenobyrinate a,c diamide => Cob(II)yrinate a,c diamide. Hydrogenobyrinate a,c diamide + Cobalt ion + ATP + H2O <=> Cob(II)yrinate a,c diamide + Orthophosphate + ADP + H+ (R05227, EC 6.6.1.2). Catalysed by cobaltochelatase CobN: C770_GR4Chr2012; cobaltochelatase CobS: C770_GR4Chr2784; cobaltochelatase CobT: C770_GR4Chr2783.

[Reaction sequence 2 (genes listed for only part of it)]
1. Uroporphyrinogen III => Precorrin 2. Reaction R03194 (C770_GR4Chr1488, C770_GR4pD0477, C770_GR4Chr2000), as in step 1 of reaction sequence 1.
2. Precorrin 2 => Sirohydrochlorin. Precorrin 2 + NAD+ <=> Sirohydrochlorin + NADH + H+ (R03947, EC 1.3.1.76). Catalysed by uroporphyrin-III C-methyltransferase / precorrin-2 dehydrogenase / sirohydrochlorin ferrochelatase: C770_GR4Chr1488, C770_GR4pD0477.
3. Sirohydrochlorin => Cobalt-sirohydrochlorin. Reaction R05807. No gene is listed for this step.
4. Cobalt-sirohydrochlorin => Cobalt-factor III. Cobalt-sirohydrochlorin + S-Adenosyl-L-methionine <=> Cobalt-factor III + S-Adenosyl-L-homocysteine (R05808, EC 2.1.1.151). Catalysed by precorrin-2/cobalt-factor-2 C20-methyltransferase: C770_GR4Chr3051.
5. Cobalt-factor III => Cobalt-precorrin 4. S-Adenosyl-L-methionine + Cobalt-factor III + Reduced acceptor <=> S-Adenosyl-L-homocysteine + Cobalt-precorrin 4 + Acceptor (R11580, EC 2.1.1.272). Catalysed by precorrin-3B C17-methyltransferase / cobalt-factor III methyltransferase: C770_GR4Chr3050.
6. Cobalt-precorrin 4 => Cobalt-precorrin 5A. Cobalt-precorrin 4 + S-Adenosyl-L-methionine <=> Cobalt-precorrin 5A + S-Adenosyl-L-homocysteine (R05810, EC 2.1.1.271). Catalysed by precorrin-4/cobalt-precorrin-4 C11-methyltransferase: C770_GR4Chr3047.
7. Cobalt-precorrin 5A => Cobalt-precorrin 5B. Cobalt-precorrin 5A + H2O <=> Cobalt-precorrin 5B + Acetaldehyde (R07772, EC 3.7.1.12). Catalysed by cobalt-precorrin 5A hydrolase: C770_GR4Chr2001.
8. Cobalt-precorrin 5B => Cobalt-precorrin 6. Reaction R07773. No gene is listed for this step.
9. Cobalt-precorrin 6 => Cobalt-dihydro-precorrin 6. Cobalt-precorrin 6 + NADH + H+ <=> Cobalt-dihydro-precorrin 6 + NAD+ (R05812, EC 1.3.1.106). Catalysed by precorrin-6A/cobalt-precorrin-6A reductase: C770_GR4Chr3049.
10. Cobalt-dihydro-precorrin 6 => Cobalt-precorrin 7. Cobalt-dihydro-precorrin 6 + S-Adenosyl-L-methionine <=> Cobalt-precorrin 7 + S-Adenosyl-L-homocysteine + CO2 (R07774, EC 2.1.1.196). Catalysed by precorrin-6B C5,15-methyltransferase / cobalt-precorrin-6B C5,C15-methyltransferase: C770_GR4Chr3048.
11. Cobalt-precorrin 7 => Cobalt-precorrin 8. Cobalt-precorrin 7 + S-Adenosyl-L-methionine <=> Cobalt-precorrin 8 + S-Adenosyl-L-homocysteine (R07775, EC 2.1.1.289). Catalysed by precorrin-6B C5,15-methyltransferase / cobalt-precorrin-6B C5,C15-methyltransferase: C770_GR4Chr3048.
12. Cobalt-precorrin 8 <=> Cobyrinate (R05814, EC 5.4.99.60). Catalysed by precorrin-8X/cobalt-precorrin-8 methylmutase: C770_GR4Chr3052.
13. Cobyrinate => Cob(II)yrinate a,c diamide. Cobyrinate + 2 L-Glutamine + 2 ATP + 2 H2O <=> Cob(II)yrinate a,c diamide + 2 L-Glutamate + 2 ADP + 2 Orthophosphate (R05815, EC 6.3.5.11). Catalysed by cobyrinic acid a,c-diamide synthase: C770_GR4Chr1999.

[Reaction sequence 3 (genes listed for only part of it)]
1. L-Glutamate => L-Glutamyl-tRNA(Glu). tRNA(Glu) + L-Glutamate + ATP <=> L-Glutamyl-tRNA(Glu) + Diphosphate + AMP (R05578, EC 6.1.1.17). Catalysed by glutamyl-tRNA synthetase: C770_GR4Chr3031.
2. L-Glutamyl-tRNA(Glu) => (S)-4-Amino-5-oxopentanoate. Reaction R04109. No gene is listed for this step.
3. (S)-4-Amino-5-oxopentanoate => 5-Aminolevulinate. 5-Aminolevulinate <=> (S)-4-Amino-5-oxopentanoate (R02272, EC 5.4.3.8). Catalysed by glutamate-1-semialdehyde 2,1-aminomutase: C770_GR4pC0942.
4. 5-Aminolevulinate => Porphobilinogen. 2 5-Aminolevulinate <=> Porphobilinogen + 2 H2O (R00036, EC 4.2.1.24). Catalysed by porphobilinogen synthase: C770_GR4Chr1216.
5. Porphobilinogen => Hydroxymethylbilane. 4 Porphobilinogen + H2O <=> Hydroxymethylbilane + 4 Ammonia (R00084, EC 2.5.1.61). Catalysed by hydroxymethylbilane synthase: C770_GR4Chr3217.
6. Hydroxymethylbilane => Uroporphyrinogen III. Hydroxymethylbilane <=> Uroporphyrinogen III + H2O (R03165, EC 4.2.1.75). Catalysed by uroporphyrinogen-III synthase: C770_GR4Chr3218.
7. Uroporphyrinogen III => Coproporphyrinogen III. Uroporphyrinogen III <=> Coproporphyrinogen III + 4 CO2 (R03197, EC 4.1.1.37). Catalysed by uroporphyrinogen decarboxylase: C770_GR4Chr3437.
8. Coproporphyrinogen III => Protoporphyrinogen IX. Coproporphyrinogen III + Oxygen <=> Protoporphyrinogen IX + 2 CO2 + 2 H2O (R03220, EC 1.3.3.3). Catalysed by coproporphyrinogen III oxidase: C770_GR4Chr1882. Alternatively: Coproporphyrinogen III + 2 S-Adenosyl-L-methionine <=> Protoporphyrinogen IX + 2 CO2 + 2 L-Methionine + 2 5'-Deoxyadenosine (R06895, EC 1.3.98.3). Catalysed by oxygen-independent coproporphyrinogen III oxidase: C770_GR4pC0702.
9. Protoporphyrinogen IX => Protoporphyrin. Protoporphyrinogen IX + 3 Acceptor <=> Protoporphyrin + 3 Reduced acceptor (R12605, EC 1.3.99.-). Catalysed by protoporphyrinogen IX oxidase: C770_GR4Chr3436.
10. Protoporphyrin => Heme. Protoporphyrin + Fe2+ <=> Heme + 2 H+ (R00310, EC 4.98.1.1). Catalysed by protoporphyrin/coproporphyrin ferrochelatase: C770_GR4Chr2930.

[Reaction sequence 4 (genes listed for only part of it)]
1. Cob(II)yrinate a,c diamide => Adenosyl cobyrinate a,c diamide. 2 ATP + 2 Cob(II)yrinate a,c diamide + [Reduced NADPH---hemoprotein reductase] <=> 2 Triphosphate + 2 Adenosyl cobyrinate a,c diamide + [Oxidized NADPH---hemoprotein reductase] (R12184, EC 2.5.1.17). Catalysed by cob(I)alamin adenosyltransferase: C770_GR4Chr2753; cob(I)alamin adenosyltransferase: C770_GR4Chr2011.
2. Adenosyl cobyrinate a,c diamide => Adenosyl cobyrinate hexaamide. Adenosyl cobyrinate a,c diamide + 4 L-Glutamine + 4 ATP + 4 H2O <=> Adenosyl cobyrinate hexaamide + 4 L-Glutamate + 4 Orthophosphate + 4 ADP (R05225, EC 6.3.5.10). Catalysed by adenosylcobyric acid synthase: C770_GR4Chr2018.
3. Adenosyl cobyrinate hexaamide => Adenosyl cobinamide. ATP + Adenosyl cobyrinate hexaamide + (R)-1-Aminopropan-2-ol <=> ADP + Orthophosphate + Adenosyl cobinamide (R07302, EC 6.3.1.10). Catalysed by cobalamin biosynthesis protein CobC: C770_GR4Chr1998; adenosylcobinamide-phosphate synthase: C770_GR4Chr1997.
4. Adenosyl cobinamide => Adenosyl cobinamide phosphate. Adenosyl cobinamide + ATP <=> Adenosyl cobinamide phosphate + ADP (R05221, EC 2.7.1.156). Catalysed by adenosylcobinamide kinase / adenosylcobinamide-phosphate guanylyltransferase: C770_GR4Chr2014. Alternatively: Adenosyl cobinamide + GTP <=> Adenosyl cobinamide phosphate + GDP (R06558, EC 2.7.1.156). Catalysed by adenosylcobinamide kinase / adenosylcobinamide-phosphate guanylyltransferase: C770_GR4Chr2014.
* Alternative to steps 3-4: Adenosyl cobyrinate hexaamide => Adenosyl cobinamide phosphate. Adenosyl cobyrinate hexaamide + D-1-Aminopropan-2-ol O-phosphate + ATP <=> Adenosyl cobinamide phosphate + ADP + Orthophosphate (R06529, EC 6.3.1.10). Catalysed by cobalamin biosynthesis protein CobC: C770_GR4Chr1998; adenosylcobinamide-phosphate synthase: C770_GR4Chr1997.
5. Adenosyl cobinamide phosphate => Adenosine-GDP-cobinamide. Adenosyl cobinamide phosphate + GTP <=> Adenosine-GDP-cobinamide + Diphosphate (R05222, EC 2.7.7.62). Catalysed by adenosylcobinamide kinase / adenosylcobinamide-phosphate guanylyltransferase: C770_GR4Chr2014.
6. New starting compound: Dimethylbenzimidazole => N1-(5-Phospho-alpha-D-ribosyl)-5,6-dimethylbenzimidazole. Nicotinate D-ribonucleotide + Dimethylbenzimidazole <=> Nicotinate + N1-(5-Phospho-alpha-D-ribosyl)-5,6-dimethylbenzimidazole + H+ (R04148, EC 2.4.2.21). Catalysed by nicotinate-nucleotide--dimethylbenzimidazole phosphoribosyltransferase: C770_GR4Chr1938.
7. N1-(5-Phospho-alpha-D-ribosyl)-5,6-dimethylbenzimidazole => alpha-Ribazole. Reaction R04594. No gene is listed for this step.
8. Adenosine-GDP-cobinamide + alpha-Ribazole => Cobamide coenzyme. Cobamide coenzyme + GMP <=> Adenosine-GDP-cobinamide + alpha-Ribazole (R05223, EC 2.7.8.26). Catalysed by adenosylcobinamide-GDP ribazoletransferase: C770_GR4Chr1939.

[Further reactions]
* Coproporphyrin III => Fe-coproporphyrin III. Fe-coproporphyrin III + 2 H+ <=> Coproporphyrin III + Fe2+ (R11329, EC 4.99.1.9). Catalysed by protoporphyrin/coproporphyrin ferrochelatase: C770_GR4Chr2930.
* Glycine => 5-Aminolevulinate. Succinyl-CoA + Glycine <=> 5-Aminolevulinate + CoA + CO2 (R00830, EC 2.3.1.37). Catalysed by 5-aminolevulinate synthase: C770_GR4Chr3127.
* Sirohydrochlorin => Siroheme. Siroheme + 2 H+ <=> Fe2+ + Sirohydrochlorin (R02864, EC 4.99.1.4). Catalysed by uroporphyrin-III C-methyltransferase / precorrin-2 dehydrogenase / sirohydrochlorin ferrochelatase: C770_GR4Chr1488, C770_GR4pD0477.
* Cob(II)yrinate a,c diamide => Cob(I)yrinate a,c diamide. 2 Cob(II)yrinate a,c diamide + Reduced FMN <=> 2 Cob(I)yrinate a,c diamide + FMN + 2 H+ (R05218, EC 1.16.8.-). Catalysed by cob(II)yrinic acid a,c-diamide reductase: C770_GR4Chr1804.
* Cob(I)yrinate a,c diamide => Adenosyl cobyrinate a,c diamide. Cob(I)yrinate a,c diamide + ATP <=> Adenosyl cobyrinate a,c diamide + Triphosphate (R05220, EC 2.5.1.17). Catalysed by cob(I)alamin adenosyltransferase: C770_GR4Chr2753; cob(I)alamin adenosyltransferase: C770_GR4Chr2011.
* Uroporphyrinogen I => Coproporphyrinogen I. Uroporphyrinogen I <=> Coproporphyrinogen I + 4 CO2 (R04972, EC 4.1.1.37). Catalysed by uroporphyrinogen decarboxylase: C770_GR4Chr3437.
* Fe2+ => Fe3+. Oxygen + 4 Fe2+ + 4 H+ <=> 4 Fe3+ + 2 H2O (R00078, EC 1.16.3.1). Catalysed by bacterioferritin: C770_GR4Chr3251.
* Heme => Heme O. Heme + H2O + trans,trans-Farnesyl diphosphate <=> Heme O + Diphosphate (R07411, EC 2.5.1.141). Catalysed by heme o synthase: C770_GR4Chr0905.
* Heme O => Heme A. Heme O + H2O + 2 Acceptor <=> Heme A + 2 Reduced acceptor (R07412, EC 1.17.99.9). Catalysed by heme a synthase: C770_GR4Chr1253.
* Heme => Biliverdin-IX-delta + Fe2+. Heme + 3 Reduced acceptor + 3 Oxygen <=> Biliverdin-IX-delta + CO + Fe2+ + 3 Acceptor + 3 H2O (R11816, EC 1.14.99.58). Catalysed by heme oxygenase (biliverdin-IX-beta and delta-forming): C770_GR4Chr2504.
* Heme => Biliverdin-IX-beta + Fe2+. Heme + 3 Reduced acceptor + 3 Oxygen <=> Biliverdin-IX-beta + CO + Fe2+ + 3 Acceptor + 3 H2O (R11817, EC 1.14.99.58). Catalysed by heme oxygenase (biliverdin-IX-beta and delta-forming): C770_GR4Chr2504.
* Cob(I)alamin => Cobamide coenzyme. ATP + Cob(I)alamin <=> Triphosphate + Cobamide coenzyme (R01492, EC 2.5.1.17). Catalysed by cob(I)alamin adenosyltransferase: C770_GR4Chr2753; cob(I)alamin adenosyltransferase: C770_GR4Chr2011.
* Cobinamide => Adenosyl cobinamide. ATP + Cobinamide <=> Triphosphate + Adenosyl cobinamide (R07268, EC 2.5.1.17). Catalysed by cob(I)alamin adenosyltransferase: C770_GR4Chr2753; cob(I)alamin adenosyltransferase: C770_GR4Chr2011.

Name of this pathway: Porphyrin metabolism - Sinorhizobium meliloti GR4
KEGG pathway smeg00860
Class: Metabolism > Metabolism of cofactors and vitamins

[Modules complete in this genome]
* Cobalamin biosynthesis, aerobic, uroporphyrinogen III => precorrin 2 => cobyrinate a,c-diamide (M00925)
